KBase model GCF_000026065.1: Phenylalanine, tyrosine and tryptophan biosynthesis
Organism: Latilactobacillus sakei subsp. sakei 23K
14 reactions and 6 genes.
The model file names no subsystems; reactions are grouped by the subsystem or pathway that their identifiers have in BiGG, VMH, KEGG or MetaCyc, so a group may be only a fragment of its pathway.

reaction | equation | compartment | EC | gene rule | PMID
rxn01739_c0: ATP:shikimate 3-phosphotransferase | ATP + Shikimate ⇌ ADP + H+ + 3-phosphoshikimate | cytosol | 2.7.1.71 | LCA_RS04495 | -
rxn02476_c0: Phosphoenolpyruvate:3-phosphoshikimate 5-O-(1-carboxyvinyl)-transferase | Phosphoenolpyruvate + 3-phosphoshikimate → Phosphate + 5-O--1-Carboxyvinyl-3-phosphoshikimate | cytosol | 2.5.1.19 | - | -
rxn01255_c0: 5-O-(1-Carboxyvinyl)-3-phosphoshikimate phosphate-lyase (chorismate-forming) | 5-O--1-Carboxyvinyl-3-phosphoshikimate → Phosphate + Chorismate | cytosol | 4.2.3.5 | - | -
rxn01256_c0: Chorismate pyruvatemutase | Chorismate → Prephenate | cytosol | 5.4.99.5 | - | -
rxn01000_c0: prephenate hydro-lyase (decarboxylating; phenylpyruvate-forming) | H+ + Prephenate → H2O + CO2 + Phenylpyruvate | cytosol | 4.2.1.51, 4.2.1.91 | - | -
rxn01268_c0: Prephenate:NAD+ oxidoreductase(decarboxylating) | NAD + Prephenate → NADH + CO2 + p-hydroxyphenylpyruvate | cytosol | 1.3.1.12 | - | -
rxn00726_c0: chorismate pyruvate-lyase (amino-accepting; anthranilate-forming) | NH3 + Chorismate → H2O + Pyruvate + H+ + Anthranilate | cytosol | 4.1.3.27 | - | -
rxn00791_c0: N-(5-Phospho-D-ribosyl)anthranilate:pyrophosphate phosphoribosyl-transferase | Anthranilate + PRPP → PPi + H+ + N-5-phosphoribosyl-anthranilate | cytosol | 2.4.2.18 | - | -
rxn02508_c0: N-(5-Phospho-beta-D-ribosyl)anthranilate ketol-isomerase | N-5-phosphoribosyl-anthranilate ⇌ 1-(2-carboxyphenylamino)-1-deoxyribulose 5-phosphate | cytosol | 5.3.1.24 | LCA_RS01195 | -
rxn02507_c0: 1-(2-Carboxyphenylamino)-1-deoxy-D-ribulose-5-phosphate carboxy-lyase(cyclizing) | H+ + 1-(2-carboxyphenylamino)-1-deoxyribulose 5-phosphate → H2O + CO2 + Indoleglycerol phosphate | cytosol | 4.1.1.48 | - | -
rxn01740_c0: Shikimate:NADP+ 3-oxidoreductase | NADP + Shikimate ⇌ NADPH + H+ + 3-Dehydroshikimate | cytosol | 1.1.1.25, 1.1.1.282 | LCA_RS04480 | -
rxn01332_c0: Phosphoenolpyruvate:D-erythrose-4-phosphate C-(1-carboxyvinyl)transferase (phosphate hydrolysing, 2-carboxy-2-oxoethyl-forming) | H2O + Phosphoenolpyruvate + D-Erythrose4-phosphate → Phosphate + DAHP | cytosol | 2.5.1.54, 4.1.2.15 | LCA_RS04485 | -
rxn02212_c0: 2-Dehydro-3-deoxy-D-arabino-heptonate 7-phosphate phosphate-lyase (cyclyzing) | DAHP → Phosphate + 5-Dehydroquinate | cytosol | 4.2.3.4 | LCA_RS04490 | -
rxn02213_c0: 3-Dehydroquinate hydro-lyase | 5-Dehydroquinate → H2O + 3-Dehydroshikimate | cytosol | 4.2.1.10 | LCA_RS04465 | -

Genes: LCA_RS04495, LCA_RS04490, LCA_RS04480, LCA_RS01195, LCA_RS04465, LCA_RS04485